Organism: Aethionema arabicum
Source: PlantRegMap
Method: promoter scan with the factor's binding motif, no further support

Genes with the motif in their promoter (392):
AA101G00001, AA102G00165, AA102G00214, AA102G00237, AA102G00241, AA102G00338, AA1034G00001, AA105G00024, AA10G00031, AA10G00073, AA10G00113, AA10G00178, AA10G00271, AA10G00297, AA10G00341, AA10G00455, AA10G00456, AA111G00003, AA111G00006, AA113G00001, AA116G00013, AA118G00071, AA119G00001, AA1225G00001, AA122G00010,
AA123G00004, AA123G00021, AA123G00024, AA123G00128, AA124G00002, AA12G00168, AA12G00177, AA13G00002, AA13G00009, AA13G00028, AA143G00008, AA14G00018, AA14G00096, AA15G00014, AA15G00057, AA15G00127, AA15G00131, AA15G00278, AA162G00003, AA168G00007, AA169G00004, AA16G00031, AA16G00042, AA16G00043, AA16G00085,
AA17G00055, AA17G00056, AA17G00088, AA17G00109, AA183G00008, AA18G00073, AA18G00149, AA18G00163, AA18G00233, AA192G00005, AA193G00003, AA1952G00001, AA198G00019, AA19G00084, AA19G00173, AA19G00202, AA19G00290, AA19G00292, AA19G00330, AA19G00331, AA19G00350, AA1G00029, AA1G00146, AA207G00004, AA20G00014,
AA20G00021, AA2134G00001, AA21G00019, AA21G00066, AA21G00085, AA21G00189, AA21G00273, AA21G00355, AA21G00363, AA21G00466, AA21G00481, AA21G00534, AA21G00566, AA22G00078, AA23G00005, AA23G00006, AA23G00010, AA23G00056, AA24G00045, AA25G00031, AA25G00055, AA26G00014, AA26G00018, AA26G00104, AA26G00124,
AA26G00125, AA26G00173, AA26G00230, AA26G00238, AA26G00266, AA26G00352, AA26G00434, AA26G00506, AA26G00519, AA26G00673, AA26G00685, AA26G00774, AA26G00775, AA27G00124, AA27G00125, AA27G00126, AA27G00127, AA27G00205, AA288G00003, AA28G00035, AA290G00006, AA29G00298, AA2G00094, AA2G00109, AA2G00223,
AA306G00001, AA306G00003, AA30G00028, AA30G00058, AA30G00081, AA30G00116, AA30G00154, AA30G00246, AA30G00247, AA30G00251, AA30G00267, AA30G00297, AA311G00002, AA318G00007, AA31G00064, AA31G00072, AA31G00154, AA31G00215, AA31G00216, AA31G00218, AA31G00223, AA31G00298, AA31G00301, AA31G00320, AA31G00325,
AA31G00326, AA31G00462, AA31G00463, AA31G00480, AA31G00506, AA31G00566, AA31G00598, AA31G00735, AA31G00738, AA31G00801, AA31G00807, AA31G00808, AA31G00826, AA31G00845, AA31G00865, AA31G00881, AA329G00003, AA32G00078, AA32G00179, AA32G00180, AA32G00206, AA32G00252, AA32G00253, AA32G00293, AA32G00377,
AA32G00455, AA32G00473, AA32G00520, AA32G00535, AA32G00543, AA32G00544, AA32G00564, AA32G00601, AA32G00651, AA32G00748, AA32G00948, AA32G00998, AA32G01020, AA32G01064, AA32G01196, AA32G01208, AA337G00002, AA33G00042, AA33G00093, AA33G00094, AA33G00109, AA33G00179, AA33G00180, AA33G00217, AA33G00240,
AA33G00263, AA33G00326, AA33G00354, AA36G00050, AA371G00007, AA37G00198, AA38G00002, AA38G00025, AA38G00054, AA38G00102, AA39G00043, AA39G00044, AA39G00092, AA39G00253, AA39G00322, AA39G00386, AA39G00422, AA39G00461, AA39G00517, AA39G00603, AA39G00647, AA39G00671, AA39G00693, AA39G00757, AA39G00783,
AA39G00791, AA3G00041, AA3G00047, AA3G00154, AA3G00209, AA3G00240, AA3G00241, AA40G00188, AA40G00211, AA40G00232, AA40G00233, AA40G00262, AA40G00293, AA40G00321, AA40G00357, AA40G00362, AA40G00407, AA40G00431, AA40G00432, AA40G00501, AA40G00511, AA40G00558, AA40G00627, AA40G00640, AA40G00667,
AA43G00083, AA44G00046, AA44G00056, AA44G00142, AA44G00193, AA44G00194, AA44G00214, AA44G00223, AA44G00456, AA44G00502, AA44G00505, AA44G00622, AA46G00046, AA49G00010, AA4G00020, AA4G00023, AA4G00098, AA4G00291, AA4G00312, AA4G00317, AA4G00318, AA50G00029, AA52G00013, AA53G00224, AA53G00247,
AA53G00249, AA53G00293, AA53G00336, AA53G00390, AA53G00397, AA53G00443, AA53G00467, AA53G00523, AA53G00816, AA53G00819, AA53G00912, AA53G01047, AA53G01110, AA53G01322, AA53G01368, AA53G01402, AA54G00045, AA54G00086, AA54G00194, AA54G00220, AA54G00240, AA54G00256, AA54G00257, AA54G00363, AA54G00401,
AA54G00402, AA55G00050, AA55G00061, AA55G00064, AA55G00068, AA57G00066, AA57G00151, AA57G00157, AA57G00185, AA57G00354, AA57G00365, AA57G00430, AA57G00518, AA5G00219, AA609G00001, AA60G00006, AA60G00031, AA616G00001, AA61G00163, AA61G00240, AA61G00429, AA61G00461, AA61G00475, AA61G00565, AA61G00619,
AA61G00630, AA62G00059, AA63G00020, AA646G00001, AA64G00015, AA65G00028, AA65G00053, AA65G00085, AA65G00093, AA65G00134, AA65G00135, AA65G00215, AA65G00292, AA65G00298, AA69G00033, AA6G00053, AA6G00255, AA6G00324, AA6G00337, AA6G00342, AA6G00343, AA72G00015, AA74G00015, AA76G00023, AA76G00026,
AA784G00001, AA78G00001, AA78G00026, AA78G00027, AA78G00037, AA78G00038, AA78G00043, AA7G00075, AA7G00097, AA80G00004, AA80G00011, AA816G00001, AA83G00024, AA87G00043, AA87G00087, AA87G00141, AA87G00325, AA87G00327, AA87G00335, AA89G00017, AA89G00018, AA89G00044, AA89G00057, AA8G00069, AA8G00070,
AA8G00081, AA8G00111, AA8G00115, AA8G00358, AA90G00019, AA93G00037, AA93G00121, AA93G00191, AA95G00012, AA96G00122, AA96G00136, AA96G00168, AA97G00007, AA9G00001, AA9G00022, AA9G00105, AA9G00152

Regulon: AA30G00231 targets
